Phospholipid metabolism in Brevundimonas abyssalis TAR-001

Class: Lipid metabolism. Proteins placed by automatic annotation (unreviewed entries).

Member: acyl phosphate:glycerol-3-phosphate acyltransferase (EC 2.3.1.275). Genes: plsY (MBEBAB_0157, A0A8E0KLI4)
  an acyl phosphate + sn-glycerol 3-phosphate = a 1-acyl-sn-glycero-3-phosphate + phosphate [RHEA:34075]
Member: phosphate acyltransferase (EC 2.3.1.274). Genes: plsX (MBEBAB_1543, A0A8E0NBC2)
  a fatty acyl-[ACP] + phosphate = an acyl phosphate + holo-[ACP] [RHEA:42292]
